A KEGG organism pathway
Organism: Cupriavidus metallidurans (Prokaryotes > Bacteria > Betaproteobacteria > Cupriavidus)
Genes are placed on KEGG's reference pathway by orthology. The organism may not use every step.

Reactions
  N-Acylsphingosine => Glucosylceramide. UDP-glucose + N-Acylsphingosine <=> UDP + Glucosylceramide (R01497, EC 2.4.1.80). Catalysed by ceramide glucosyltransferase: Rmet_3407.
  Sulfatide => Galactosylceramide. Sulfatide + H2O <=> Galactosylceramide + Sulfate (R04856, EC 3.1.6.1). Catalysed by arylsulfatase: aslA (Rmet_5416), atsA (Rmet_5423).

Name of this pathway: Sphingolipid metabolism - Cupriavidus metallidurans
KEGG pathway rme00600
Class: Metabolism > Lipid metabolism
